Organism: Spirodela polyrhiza
Source: MapMan bin assignment (MapMan store resource 545)

Genes assigned to this bin (1):
- spipo12g0066500

MapMan bin: Photosynthesis > photophosphorylation > photosystem II > assembly > psbA-translation activator (HCF173)
Identifier: 1.1.1.3.17
Parent bin: Photosynthesis > photophosphorylation > photosystem II > assembly
